# RNA processing > organelle machinery > pre-mRNA splicing > plastidial RNA splicing > group-II intron splicing > RNA helicase (ISE2)

Organism: Cucumis sativus L.
Source: MapMan bin assignment (PLAZA 5.0)

Genes assigned to this bin (1):
- CsaV3_5G025450

Identifier: 16.11.4.1.1.3
Parent bin: RNA processing > organelle machinery > pre-mRNA splicing > plastidial RNA splicing > group-II intron splicing
